A KEGG organism pathway
Organism: Empidonax traillii (willow flycatcher) (Eukaryotes > Animals > Birds > Passeriformes)
Genes are placed on KEGG's reference pathway by orthology. The organism may not use every step.

Interactions and regulation (reference wiring, genes placed by orthology)
- Key: -> activation, -| inhibition, => induced expression, =| repressed expression, --- binding, -+- dissociation, ..> indirect effect, -/- lost interaction, ... state change.
- IL6 -> the complex of IL6ST + IL6R
- CCL19 -> ACKR4; CCR7
- CCL21 -> ACKR4; CCR7
- 114063798 [CCL4] -> 114064223 [CCR5]
- 114070613 [IL8] -> CXCR2
- IL4 -> the complex of IL4R + IL2RG
- IL7 -> the complex of IL7R + IL2RG
- IL12A/IL12B/114068872 [IL12B] -> the complex of IL12RB2 + IL12RB1
- IFNG/114073130 [IFNG] -> the complex of 114072364 [IFNGR2] + IFNGR1
- FASLG -> FAS
- TGFB2 is linked to the complex of TGFBR1 + TGFBR2/114067323 [TGFBR2] (relation type not given)
- TGFB3 is linked to the complex of TGFBR1 + TGFBR2/114067323 [TGFBR2] and the complex of ACVRL1 + TGFBR2/114067323 [TGFBR2] (relation type not given)
- 114055874 [BMP2]/114070573 [BMP2] -> the complex of BMPR1A + ACVR2A; the complex of BMPR1A + 114062268 [ACVR2B]; the complex of BMPR1A + BMPR2; the complex of ACVR2A + BMPR1B; the complex of BMPR1B + 114062268 [ACVR2B]; the complex of BMPR2 + BMPR1B
- BMP4 -> the complex of BMPR1A + ACVR2A; the complex of BMPR1A + 114062268 [ACVR2B]; the complex of BMPR1A + BMPR2; the complex of ACVR2A + BMPR1B; the complex of BMPR1B + 114062268 [ACVR2B]; the complex of BMPR2 + BMPR1B
- GDF5 -> the complex of BMPR1A + ACVR2A; the complex of BMPR1A + 114062268 [ACVR2B]; the complex of BMPR1A + BMPR2; the complex of ACVR2A + BMPR1B; the complex of BMPR1B + 114062268 [ACVR2B]; the complex of BMPR2 + BMPR1B
- GDF6 -> the complex of BMPR1A + ACVR2A; the complex of BMPR1A + 114062268 [ACVR2B]; the complex of BMPR1A + BMPR2; the complex of ACVR2A + BMPR1B; the complex of BMPR1B + 114062268 [ACVR2B]; the complex of BMPR2 + BMPR1B
- 114063796 [CCL5] -> 114064208 [CCR4]; 114064223 [CCR5]
- IL15 -> the complex of IL2RG + IL2RB
- IL21 -> the complex of IL21R + IL2RG
- EBI3 -> IL6ST
- IL1B -> the complex of IL1RAP + 114068702 [IL1R1]; IL1R2
- 114072468 [IL36RN] -> the complex of IL1RAP + 114068703 [IL1RL2]
- TNFSF10 -> 114066600 [TNFRSF10A_B]/114069860 [TNFRSF10A_B]
- GDF2 is linked to the complex of ACVRL1 + ACVR2A and the complex of ACVRL1 + BMPR2 (relation type not given)
- BMP10 is linked to the complex of ACVRL1 + ACVR2A and the complex of ACVRL1 + BMPR2 (relation type not given)
- INHA is linked to ACVR2A and 114062268 [ACVR2B] (relation type not given)
- BMP3 is linked to 114062268 [ACVR2B] (relation type not given)
- GDF7 -> the complex of BMPR1A + ACVR2A; the complex of BMPR1A + 114062268 [ACVR2B]; the complex of BMPR1A + BMPR2; the complex of ACVR2A + BMPR1B; the complex of BMPR1B + 114062268 [ACVR2B]; the complex of BMPR2 + BMPR1B
- BMP15 -> the complex of BMPR2 + BMPR1B
- 114060046 [CXCL13] -> CXCR5
- CXCL12 -> CXCR4; ACKR3
- CLCF1 -> the complex of CNTFR + LIFR + IL6ST
- CNTF -> the complex of CNTFR + LIFR + IL6ST
- LIF -> the complex of LIFR + IL6ST
- IL18 -> the complex of IL18RAP + IL18R1
- EDA -> EDAR
- EDA -> EDA2R/114073365 [EDA2R]
- NGF -> NGFR
- GDF10 is linked to the complex of ACVR1B + ACVR2A (relation type not given)
- GDF11 is linked to the complex of TGFBR1 + ACVR2A, the complex of TGFBR1 + 114062268 [ACVR2B], the complex of ACVR1B + ACVR2A and the complex of ACVR1B + 114062268 [ACVR2B] (relation type not given)
- IL4 -> IL4R; the complex of IL13RA1 + IL4R; the complex of IL4R + IL13RA2
- IL17A -> the complex of IL17RA + 114056779 [IL17RC]
- TNFSF11 -> TNFRSF11B; TNFRSF11A
- INHBA is linked to the complex of ACVR1B + ACVR2A and the complex of ACVR1B + 114062268 [ACVR2B] (relation type not given)
- GDF1 is linked to the complex of ACVR1B + ACVR2A, the complex of ACVR1B + 114062268 [ACVR2B], the complex of ACVR1C + ACVR2A and the complex of ACVR1C + 114062268 [ACVR2B] (relation type not given)
- NODAL is linked to the complex of ACVR1B + ACVR2A, the complex of ACVR1B + 114062268 [ACVR2B], the complex of ACVR1C + ACVR2A and the complex of ACVR1C + 114062268 [ACVR2B] (relation type not given)
- MSTN -> the complex of TGFBR1 + 114062268 [ACVR2B]; the complex of ACVR1B + 114062268 [ACVR2B]
- BMP5 -> the complex of ACVR2A + 114071380 [ACVR1]; the complex of 114071380 [ACVR1] + 114062268 [ACVR2B]; the complex of BMPR2 + 114071380 [ACVR1]; the complex of BMPR1A + ACVR2A; the complex of BMPR1A + 114062268 [ACVR2B]; the complex of BMPR1A + BMPR2; the complex of BMPR1B + ACVR2A; the complex of BMPR1B + 114062268 [ACVR2B]; the complex of BMPR2 + BMPR1B
- 114065658 [BMP6] -> the complex of ACVR2A + 114071380 [ACVR1]; the complex of 114071380 [ACVR1] + 114062268 [ACVR2B]; the complex of BMPR2 + 114071380 [ACVR1]; the complex of BMPR1A + ACVR2A; the complex of BMPR1A + 114062268 [ACVR2B]; the complex of BMPR1A + BMPR2; the complex of BMPR1B + ACVR2A; the complex of BMPR1B + 114062268 [ACVR2B]; the complex of BMPR2 + BMPR1B
- BMP7 -> the complex of ACVR2A + 114071380 [ACVR1]; the complex of 114071380 [ACVR1] + 114062268 [ACVR2B]; the complex of BMPR2 + 114071380 [ACVR1]; the complex of BMPR1A + ACVR2A; the complex of BMPR1A + 114062268 [ACVR2B]; the complex of BMPR1A + BMPR2; the complex of BMPR1B + ACVR2A; the complex of BMPR1B + 114062268 [ACVR2B]; the complex of BMPR2 + BMPR1B
- 114067739 [BMP8] -> the complex of ACVR2A + 114071380 [ACVR1]; the complex of 114071380 [ACVR1] + 114062268 [ACVR2B]; the complex of BMPR2 + 114071380 [ACVR1]; the complex of BMPR1A + ACVR2A; the complex of BMPR1A + 114062268 [ACVR2B]; the complex of BMPR1A + BMPR2; the complex of BMPR1B + ACVR2A; the complex of BMPR1B + 114062268 [ACVR2B]; the complex of BMPR2 + BMPR1B
- IL10 -> the complex of 114071603 [IL10RB] + IL10RA
- 114070765 [IL17F] -> the complex of IL17RA + 114056779 [IL17RC]
- 114073489 [IL17C] -> IL17RE
- CD40LG -> CD40
- GDF9 is linked to the complex of ACVR1B + BMPR2 (relation type not given)
- CCL28 -> CCR10
- CCL20 -> CCR6
- 114069565 [CX3CL1] -> CX3CR1
- GH1/114069211 [GH] -> GHR
- PRL/114061970 [PRL] -> PRLR
- THPO -> MPL
- 114063134 [IL20] -> the complex of IL20RA + IL20RB; the complex of IL22RA1 + IL20RB
- IL22 -> the complex of 114071603 [IL10RB] + IL22RA1
- IL26 -> the complex of IL20RA + 114071603 [IL10RB]
- IL16 -> 114058187 [CD4]
- TNFSF13B -> 114058248 [TNFRSF17]; TNFRSF13B; 114058057 [TNFRSF13C]
- AMH is linked to the complex of 114071380 [ACVR1] + AMHR2 and the complex of BMPR1A + AMHR2 (relation type not given)
- CSF3 -> CSF3R
- 114072465 [LEP] -> LEPR
- 114060662 [IFNL2_3] -> the complex of 114071603 [IL10RB] + IFNLR1
- IL34 -> CSF1R
- CSF1 -> CSF1R

Genes
- NGF (114064413): nerve growth factor, beta [K02582]
- NGFR (114070123): tumor necrosis factor receptor superfamily member 16 [K02583]
- TNFRSF1A (114062554): tumor necrosis factor receptor superfamily member 1A [K03158]
- CD40 (114063004): tumor necrosis factor receptor superfamily member 5 [K03160]
- CD40LG (114065822): tumor necrosis factor ligand superfamily member 5 [K03161]
- 114064208: C-C chemokine receptor type 4 [K04179]
- 114064223: C-C chemokine receptor type 5-like [K04180]
- CCR6 (114060011): C-C chemokine receptor type 6 [K04181]
- CCR7 (114069257): C-C chemokine receptor type 7 [K04182]
- CCR9 (114064229): C-C chemokine receptor type 9 [K04184]
- CCR10 (114063616): C-C chemokine receptor type 10 [K04185]
- ACKR4 (114070224): atypical chemokine receptor 4 [K04186]
- CXCR4 (114057696): C-X-C chemokine receptor type 4 [K04189]
- CXCR5 (114056321): C-X-C chemokine receptor type 5 [K04190]
- CX3CR1 (114064218): CX3C chemokine receptor 1 [K04192]
- XCR1 (114064225): XC chemokine receptor 1 [K04193]
- ACKR3 (114069508): C-X-C chemokine receptor type 7 (atypical chemokine receptor 3) [K04304]
- 114068702: interleukin 1 receptor type I [K04386]
- IL1R2 (114069084): interleukin 1 receptor type II [K04387]
- TGFBR2 (114064578): TGF-beta receptor type-2 [K04388; EC 2.7.11.30]
- 114067323: TGF-beta receptor type-2 [K04388; EC 2.7.11.30]
- FASLG (114063951): tumor necrosis factor ligand superfamily member 6 [K04389]
- FAS (114055892): tumor necrosis factor receptor superfamily member 6 [K04390]
- IL1B (114070272): interleukin 1 beta [K04519]
- BMP4 (114067429): bone morphogenetic protein 4 [K04662]
- BMP5 (114064898): bone morphogenetic protein 5 [K04663]
- GDF5 (114068587): growth differentiation factor 5 [K04664]
- AMH (114072014): anti-mullerian hormone [K04665]
- NODAL (114066477): nodal [K04666]
- INHBA (114067161): inhibin beta A chain [K04667]
- ACVR2A (114070947): activin receptor type-2A [K04670; EC 2.7.11.30]
- BMPR2 (114055729): bone morphogenetic protein receptor type-2 [K04671; EC 2.7.11.30]
- AMHR2 (114072807): anti-mullerian hormone receptor type-2 [K04672; EC 2.7.11.30]
- BMPR1A (114063591): bone morphogenetic protein receptor type-1A [K04673; EC 2.7.11.30]
- TGFBR1 (114063815): TGF-beta receptor type-1 [K04674; EC 2.7.11.30]
- 114071380: activin receptor type-1 [K04675; EC 2.7.11.30]
- IFNG (114062162): interferon gamma [K04687]
- 114073130: interferon gamma [K04687]
- TNFSF10 (114061190): tumor necrosis factor ligand superfamily member 10 [K04721]
- 114066600: tumor necrosis factor receptor superfamily member 10A-like isoform X1 [K04722]
- 114069860: tumor necrosis factor receptor superfamily member 10B-like [K04722]
- IL1RAP (114057591): interleukin 1 receptor accessory protein [K04723]
- CSF2RB (114055422): cytokine receptor common subunit beta [K04738]
- CXCR2 (114055437): C-X-C chemokine receptor type 2 [K05050]
- IL6R (114068440): interleukin 6 receptor [K05055]
- IL11RA (114069461): interleukin 11 receptor alpha [K05056]
- OSMR (114055020): oncostatin M receptor [K05057]
- LIFR (114055021): leukemia inhibitory factor receptor [K05058]
- CNTFR (114069436): ciliary neurotrophic factor receptor [K05059]
- IL6ST (114065911): interleukin 6 signal transducer [K05060]
- CSF3R (114058886): granulocyte colony-stimulating factor receptor [K05061]
- LEPR (114061074): leptin receptor [K05062]
- IL12RB1 (114069506): interleukin 12 receptor beta-1 [K05063]
- IL12RB2 (114061068): interleukin 12 receptor beta-2 [K05064]
- IL23R (114061087): interleukin 23 receptor [K05065]
- IL5RA (114069375): interleukin 5 receptor alpha [K05067]
- IL15RA (114067844): interleukin 2 receptor alpha [K05068]
- IL2RB (114055414): interleukin 2 receptor beta [K05069]
- IL2RG (114067449): interleukin 2 receptor gamma [K05070]
- IL4R (114061435): interleukin 4 receptor [K05071]
- IL7R (114066153): interleukin 7 receptor [K05072]
- 114061438: interleukin 9 receptor [K05073]
- IL21R (114061436): interleukin 21 receptor [K05075]
- IL13RA1 (114065225): interleukin 13 receptor alpha-1 [K05076]
- IL13RA2 (114067314): interleukin 13 receptor alpha-2 [K05077]
- CRLF2 (114059545): thymic stromal-derived lymphopoietin receptor [K05078]
- GHR (114056056): growth hormone receptor [K05080]
- PRLR (114066151): prolactin receptor [K05081]
- MPL (114066179): thrombopoietin receptor [K05082]
- CSF1R (114063183): macrophage colony-stimulating factor 1 receptor [K05090; EC 2.7.10.1]
- IFNAR1 (114071602): interferon receptor 1 [K05130]
- IFNAR2 (114071273): interferon receptor 2 [K05131]
- IFNGR1 (114059495): interferon gamma receptor 1 [K05132]
- 114072364: interferon gamma receptor 2 [K05133]
- IL10RA (114056278): interleukin 10 receptor alpha [K05134]
- 114071603: interleukin 10 receptor beta [K05135]
- IL20RA (114059506): interleukin 20 receptor alpha [K05136]
- IL20RB (114057044): interleukin 20 receptor beta [K05137]
- IL22RA1 (114067753): interleukin 22 receptor alpha 1 [K05138]
- IFNLR1 (114067747): interferon lambda receptor 1 [K05140]
- 114056923: tumor necrosis factor receptor superfamily member 1B [K05141]
- TNFRSF4 (114071241): tumor necrosis factor receptor superfamily member 4 [K05142]
- TNFRSF8 (114056924): tumor necrosis factor receptor superfamily member 8 [K05145]
- TNFRSF9 (114060123): tumor necrosis factor receptor superfamily member 9 [K05146]
- TNFRSF11A (114070086): tumor necrosis factor receptor superfamily member 11A [K05147]
- TNFRSF11B (114057990): tumor necrosis factor receptor superfamily member 11B [K05148]
- TNFRSF13B (114065991): tumor necrosis factor receptor superfamily member 13B [K05150]
- 114058057: tumor necrosis factor receptor superfamily member 13C [K05151]
- TNFRSF14 (114063156): tumor necrosis factor receptor superfamily member 14 [K05152]
- 114058248: tumor necrosis factor receptor superfamily member 17-like [K05153]
- TNFRSF18 (114071244): tumor necrosis factor receptor superfamily member 18 [K05154]
- TNFRSF19 (114057644): tumor necrosis factor receptor superfamily member 19 [K05155]
- RELT (114070896): tumor necrosis factor receptor superfamily member 19-like [K05156]
- TNFRSF21 (114065044): tumor necrosis factor receptor superfamily member 21 [K05157]
- EDAR (114060280): tumor necrosis factor receptor superfamily member EDAR [K05162]
- EDA2R (114068864): tumor necrosis factor receptor superfamily member 27 [K05163]
- 114073365: tumor necrosis factor receptor superfamily member 27 [K05163]
- IL17RA (114068745): interleukin 17 receptor A [K05164]
- 114056779: interleukin 17 receptor C [K05166]
- IL17RE (114056763): interleukin 17 receptor E [K05168]
- IL33R (114068704): interleukin 1 receptor-like 1 [K05171]
- 114068703: interleukin 1 receptor-like 2 [K05172]
- IL18R1 (114068706): interleukin 18 receptor 1 [K05173]
- IL18RAP (114068705): interleukin 18 receptor accessory protein [K05174]
- IL6 (114063967): interleukin 6 [K05405]
- IL12A (114062930): interleukin 12A [K05406]
- LIF (114070637): leukemia inhibitory factor [K05419]
- CNTF (114063305): ciliary neurotrophic factor [K05420]
- CLCF1 (114063304): cardiotrophin-like cytokine factor 1 [K05421]
- CSF3 (114071720): granulocyte colony-stimulating factor [K05423]
- 114072465: leptin [K05424]
- IL12B (114067346): interleukin 12B [K05425]
- 114068872: interleukin 12B [K05425]
- IL4 (114070738): interleukin 4 [K05430]
- IL7 (114058655): interleukin 7 [K05431]
- IL15 (114058399): interleukin 15 [K05433]
- IL21 (114061103): interleukin 21 [K05434]
- 114069211: growth hormone [K05438]
- GH1 (114070629): growth hormone [K05438]
- 114061970: prolactin [K05439]
- PRL (114068494): prolactin [K05439]
- IL10 (114063133): interleukin 10 [K05443]
- IL22 (114062161): interleukin 22 [K05445]
- IL26 (114062160): interleukin 26 [K05446]
- CSF1 (114071378): macrophage colony-stimulating factor 1 [K05453]
- TNFSF11 (114059881): tumor necrosis factor ligand superfamily member 11 [K05473]
- TNFSF13B (114061197): tumor necrosis factor ligand superfamily member 13B [K05476]
- TNFSF15 (114069321): tumor necrosis factor ligand superfamily member 15 [K05478]
- EDA (114065158): ectodysplasin-A [K05480]
- IL18 (114065628): interleukin 18 [K05482]
- 114072468: interleukin 36 receptor antagonist protein [K05483]
- IL17A (114070766): interleukin 17A [K05489]
- IL17B (114066725): interleukin 17B [K05490]
- 114073489: interleukin 17C [K05491]
- IL17D (114058082): interleukin 17D [K05492]
- 114070765: interleukin 17F [K05494]
- GDF1 (114071348): growth differentiation factor 1 [K05495]
- BMP3 (114070055): bone morphogenetic protein 3 [K05496]
- MSTN (114066919): growth differentiation factor 8 [K05497]
- BMP15 (114068307): bone morphogenetic protein 15 [K05498]
- INHA (114054838): inhibin, alpha [K05500]
- GDF2 (114054714): growth differentiation factor 2 [K05503]
- 114069565: C-X3-C motif chemokine 1 [K05508]
- CCL19 (114069476): C-C motif chemokine 19 [K05512]
- CCL28 (114056043): C-C motif chemokine 28 [K05513]
- 114058187: T-cell surface glycoprotein CD4 [K06454]
- THPO (114060825): thrombopoietin [K06854]
- 114070613: interleukin-8-like [K10030]
- CXCL12 (114055885): stromal cell-derived factor 1 [K10031]
- 114060046: interleukin-8-like [K10032]
- CXCL14 (114064181): C-X-C motif chemokine 14 [K10033]
- 114063796: C-C motif chemokine 5 [K12499]
- 114063798: C-C motif chemokine 4-like [K12964]
- TGFB2 (114064354): transforming growth factor beta-2 [K13376]
- TGFB3 (114056022): transforming growth factor beta-3 [K13377]
- ACVR1B (114070438): activin receptor type-1B [K13567; EC 2.7.11.30]
- ACVR1C (114070853): activin receptor type-1C [K13568; EC 2.7.11.30]
- BMPR1B (114064806): bone morphogenetic protein receptor type-1B [K13578; EC 2.7.11.30]
- ACVRL1 (114070437): activin receptor-like kinase 1 [K13594; EC 2.7.11.30]
- 114062268: activin receptor type-2B [K13596; EC 2.7.11.30]
- CCL20 (114066311): C-C motif chemokine 20 [K14625]
- CCL21 (114069466): C-C motif chemokine 21 [K16062]
- 114065658: bone morphogenetic protein 6 [K16620]
- BMP7 (114056251): bone morphogenetic protein 7 [K16621]
- 114067739: bone morphogenetic protein 8 [K16622]
- GDF6 (114060086): growth differentiation factor 6 [K20012]
- GDF7 (114068390): growth differentiation factor 7 [K20013]
- 114055874: bone morphogenetic protein 2-like [K21283]
- 114070573: bone morphogenetic protein 2-like [K21283]
- IL16 (114059045): interleukin 16 [K22628]
- DDX4 (114065912): interleukin 31 receptor subunit alpha [K22630]
- IL34 (114063434): interleukin 34 [K22633]
- 114063134: interleukin 20 [K22667]
- 114060662: interferon lambda 2/3 [K22669]
- BMP10 (114070486): bone morphogenetic protein 10 [K22670]
- GDF9 (114067350): growth differentiation factor 9 [K22673]
- GDF10 (114054715): growth differentiation factor 10 [K22674]
- GDF11 (114070098): growth differentiation factor 11 [K22679]
- 114071282: inhibin beta C chain [K22688]
- INHBE (114071283): inhibin beta E chain [K22689]
- EBI3 (114068842): interleukin 27 subunit beta [K24476]
- RELL1 (114059747): RELT-like protein [K26541]
- RELL2 (114066129): RELT-like protein [K26541]

Name of this pathway: Cytokine-cytokine receptor interaction - Empidonax traillii (willow flycatcher)
KEGG pathway etl04060
Class: Environmental Information Processing > Signaling molecules and interaction
